AGORA2 Eubacterium biforme DSM 3989: Pyrimidine synthesis
Organism: Eubacterium biforme DSM 3989
12 reactions and 20 genes.

- 2 ATP + L-glutamine + H2O + Bicarbonate → 2 ADP + Carbamoyl phosphate + L-glutamate + 2 H+ + phosphate in the cytosol. Carbamoyl-Phosphate Synthase (Glutamine-Hydrolysing) (EC 6.3.5.5), encoded by 518637.5.2180_1.peg or 518637.5.2181_4.peg or 518637.5.2185_1.peg or 518637.5.2186_4.peg.
- L-aspartate + Carbamoyl phosphate → N-Carbamoyl-L-aspartate + H+ + phosphate in the cytosol. aspartate carbamoyltransferase (EC 2.1.3.2), encoded by 518637.5.2188_5.peg.
- (S)-dihydroorotate + H2O ⇌ N-Carbamoyl-L-aspartate + H+ in the cytosol. Dihydroorotase (EC 3.5.2.3), encoded by 518637.5.2187_6.peg.
- ATP + L-glutamine + H2O + UTP → ADP + CTP + L-glutamate + 2 H+ + phosphate in the cytosol. CTP Synthase (Glutamine) (EC 6.3.4.2), encoded by 518637.5.1011_19.peg.
- (S)-dihydroorotate + Fumarate → Orotate + Succinate in the cytosol. Fumarate dependent DHORD (EC 1.3.98.1), encoded by 518637.5.2183_9.peg or 518637.5.2184_8.peg.
- Orotate + 5-Phospho-alpha-D-ribose 1-diphosphate → Orotidine 5-phosphate + Diphosphate in the cytosol. Orotidine-5-phosphate pyrophosphate phosphoribosyltransferase (EC 2.4.2.10), encoded by 518637.5.1375_13.peg.
- H+ + Orotidine 5-phosphate → CO2 + UMP in the cytosol. Orotidine-5-Phosphate Decarboxylase (EC 4.1.1.23), encoded by 518637.5.2182_14.peg.
- (S)-dihydroorotate + O2 → Hydrogen peroxide + Orotate in the cytosol. (S)-Dihydroorotateoxygen oxidoreductase (EC 1.3.3.1), encoded by 518637.5.peg.2183 and 518637.5.peg.2184.
- ATP + Uridine → ADP + H+ + UMP in the cytosol. Uridine Kinase (ATP:Uridine) (EC 2.7.1.213, 2.7.1.48), encoded by 518637.5.peg.349.
- GTP + Uridine → GDP + H+ + UMP in the cytosol. uridine kinase (GTP:Uridine) (EC 2.7.1.48), encoded by 518637.5.peg.349.
- ITP(3-) + Uridine → H+ + IDP(3-) + UMP in the cytosol. uridine kinase (ITP:Uridine) (EC 2.7.1.48), encoded by 518637.5.peg.349.
- alpha-D-Ribose 5-phosphate + uracil ⇌ H2O + Pseudouridine 5-phosphate in the cytosol. yUMP synthetase (EC 4.2.1.70), encoded by (518637.5.peg.1253 and 518637.5.peg.2027 and 518637.5.peg.234 and 518637.5.peg.908) or (518637.5.peg.1264 and 518637.5.peg.693).

Genes: 518637.5.2188_5.peg, 518637.5.2180_1.peg, 518637.5.2181_4.peg, 518637.5.2185_1.peg, 518637.5.2186_4.peg, 518637.5.1011_19.peg, 518637.5.2183_9.peg, 518637.5.2184_8.peg, 518637.5.peg.2183, 518637.5.peg.2184, 518637.5.2187_6.peg, 518637.5.2182_14.peg, 518637.5.1375_13.peg, 518637.5.peg.349, 518637.5.peg.1253, 518637.5.peg.2027, 518637.5.peg.234, 518637.5.peg.908, 518637.5.peg.1264, 518637.5.peg.693